Sterol Biosynthesis in Plantibacter flavus 251
Subsystem of EMBL GEMs Plantibacter flavus 251, a genome-scale metabolic model of Plantibacter flavus 251. It holds 6 reactions and 3 genes.
The model file names no subsystems; reactions are grouped by the subsystem or pathway that their identifiers have in BiGG, VMH, KEGG or MetaCyc, so a group may be only a fragment of its pathway.

1. Mevalonate kinase  atp (MEVK1), EC 2.7.1.36
   ATP + R Mevalonate -> ADP + H+ + R 5 Phosphomevalonate  (cytosol)
   Genes: WP_079002860.1

2. Phosphomevalonate kinase (PMEVK), EC 2.7.4.2
   ATP + R 5 Phosphomevalonate -> ADP + R 5 Diphosphomevalonate  (cytosol)
   Genes: WP_079002858.1

3. Diphosphomevalonate decarboxylase (DPMVD), EC 4.1.1.33
   ATP + R 5 Diphosphomevalonate -> ADP + CO2 + Isopentenyl diphosphate + Phosphate  (cytosol)
   Genes: WP_079002859.1

4. Mevalonate kinase  ctp (MEVK2), EC 2.7.1.36
   CTP + R Mevalonate -> CDP + H+ + R 5 Phosphomevalonate  (cytosol)
   Genes: WP_079002860.1

5. Mevalonate kinase  gtp (MEVK3), EC 2.7.1.36
   GTP + R Mevalonate -> GDP + H+ + R 5 Phosphomevalonate  (cytosol)
   Genes: WP_079002860.1

6. Mevalonate kinase  utp (MEVK4), EC 2.7.1.36
   UTP + R Mevalonate -> H+ + UDP + R 5 Phosphomevalonate  (cytosol)
   Genes: WP_079002860.1